A KEGG organism pathway
Organism: Spirosoma montaniterrae (Prokaryotes > Bacteria > Bacteroidota > Spirosoma)
Projected from a reference pathway through KEGG orthologs, so not all of it need apply to this organism.

Reaction sequence 1 (genes listed for only part of it)
Step 1: Geranylgeranyl diphosphate => Prephytoene diphosphate. 2 Geranylgeranyl diphosphate <=> Diphosphate + Prephytoene diphosphate (R02065, EC 2.5.1.32). Catalysed by 15-cis-phytoene synthase: AWR27_21190.
Step 2: Prephytoene diphosphate => 15-cis-Phytoene. Prephytoene diphosphate <=> Diphosphate + 15-cis-Phytoene (R04218, EC 2.5.1.32). Catalysed by 15-cis-phytoene synthase: AWR27_21190.
Step 3: 15-cis-Phytoene => 15,9'-dicis-Phytofluene. Reaction R09653. No gene is listed for this step.
Step 4: 15,9'-dicis-Phytofluene => 9,15,9'-tricis-zeta-Carotene. Reaction R09654. No gene is listed for this step.
Step 5: 9,15,9'-tricis-zeta-Carotene => 9,9'-dicis-zeta-Carotene. Reaction R09655. No gene is listed for this step.
Step 6: 9,9'-dicis-zeta-Carotene => 7,9,9'-tricis-Neurosporene. Reaction R09656. No gene is listed for this step.
Step 7: 7,9,9'-tricis-Neurosporene => 7,9,7',9'-tetracis-Lycopene. Reaction R09658. No gene is listed for this step.
Step 8: 7,9,7',9'-tetracis-Lycopene => Lycopene. Reaction R07512. No gene is listed for this step.
Step 9: From the product of step 2: 15-cis-Phytoene => all-trans-Phytofluene. 15-cis-Phytoene + Acceptor <=> all-trans-Phytofluene + Reduced acceptor (R09692, EC 1.3.99.28, 1.3.99.29, 1.3.99.31). Catalysed by phytoene desaturase: AWR27_21195.
Step 10: all-trans-Phytofluene => all-trans-zeta-Carotene. all-trans-Phytofluene + Acceptor <=> all-trans-zeta-Carotene + Reduced acceptor (R04787, EC 1.3.99.28, 1.3.99.29, 1.3.99.31). Catalysed by phytoene desaturase: AWR27_21195.
Step 11: all-trans-zeta-Carotene => all-trans-Neurosporene. all-trans-zeta-Carotene + Reduced acceptor + Oxygen <=> all-trans-Neurosporene + 2 H2O + Acceptor (R04798, EC 1.3.99.26, 1.3.99.28, 1.3.99.31). Catalysed by phytoene desaturase: AWR27_21195.
Step 12: all-trans-Neurosporene => Lycopene. all-trans-Neurosporene + Reduced acceptor + Oxygen <=> Lycopene + Acceptor + 2 H2O (R04800, EC 1.3.99.26, 1.3.99.31). Catalysed by phytoene desaturase: AWR27_21195.

Reaction sequence 2
Step 1: Lycopene <=> gamma-Carotene (R05341, EC 5.5.1.19). Catalysed by lycopene beta-cyclase: AWR27_00375.
Step 2: gamma-Carotene <=> beta-Carotene (R03824, EC 5.5.1.19). Catalysed by lycopene beta-cyclase: AWR27_00375.
Step 3: beta-Carotene => beta-Cryptoxanthin. beta-Carotene + 2 Reduced ferredoxin + H+ + Oxygen <=> beta-Cryptoxanthin + 2 Oxidized ferredoxin + H2O (R07558, EC 1.14.15.24). Catalysed by beta-carotene 3-hydroxylase: AWR27_22580.
Step 4: beta-Cryptoxanthin => Zeaxanthin. beta-Cryptoxanthin + 2 Reduced ferredoxin + H+ + Oxygen <=> Zeaxanthin + 2 Oxidized ferredoxin + H2O (R07559, EC 1.14.15.24). Catalysed by beta-carotene 3-hydroxylase: AWR27_22580.

Reaction sequence 3 (genes listed for only part of it)
Step 1: Lycopene => delta-Carotene. Reaction R06963. No gene is listed for this step.
Step 2: delta-Carotene <=> alpha-Carotene (R06962, EC 5.5.1.19). Catalysed by lycopene beta-cyclase: AWR27_00375.
Step 3: alpha-Carotene => Zeinoxanthin. alpha-Carotene + 2 Reduced ferredoxin + H+ + Oxygen <=> Zeinoxanthin + 2 Oxidized ferredoxin + H2O (R07530, EC 1.14.15.24). Catalysed by beta-carotene 3-hydroxylase: AWR27_22580.
Step 4: Zeinoxanthin => Lutein. Reaction R07531. No gene is listed for this step.

Further reactions
- 4,4'-Diaponeurosporen-4-al => 4,4'-Diaponeurosporenic acid. 4,4'-Diaponeurosporen-4-al + Reduced acceptor + Oxygen <=> 4,4'-Diaponeurosporenic acid + Acceptor + H2O (R09728, EC 1.2.99.-). Catalysed by diapolycopene oxygenase: AWR27_12515.
- Canthaxanthin => Phoenicoxanthin. Canthaxanthin + 2 Reduced ferredoxin + H+ + Oxygen <=> Phoenicoxanthin + 2 Oxidized ferredoxin + H2O (R07568, EC 1.14.15.24). Catalysed by beta-carotene 3-hydroxylase: AWR27_22580.
- Phoenicoxanthin => Astaxanthin. Phoenicoxanthin + 2 Reduced ferredoxin + H+ + Oxygen <=> Astaxanthin + 2 Oxidized ferredoxin + H2O (R07572, EC 1.14.15.24). Catalysed by beta-carotene 3-hydroxylase: AWR27_22580.
- Prephytoene diphosphate => 15-cis-Phytoene. Prephytoene diphosphate <=> all-trans-Phytoene + Diphosphate (R07270, EC 2.5.1.32). Catalysed by 15-cis-phytoene synthase: AWR27_21190.
- all-trans-Neurosporene <=> beta-Zeacarotene (R04801, EC 5.5.1.19). Catalysed by lycopene beta-cyclase: AWR27_00375.
- beta-Zeacarotene <=> 7,8-Dihydro-beta-carotene (R07856, EC 5.5.1.19). Catalysed by lycopene beta-cyclase: AWR27_00375.
- 4,4'-Diaponeurosporene => 4,4'-Diaponeurosporenic acid. 4,4'-Diaponeurosporene + 3 Reduced acceptor + 3 Oxygen <=> 4,4'-Diaponeurosporenic acid + 3 Acceptor + 4 H2O (R07654). Catalysed by diapolycopene oxygenase: AWR27_12515.
- 4,4'-Diapolycopene => 4,4'-Diapolycopenedial. 4,4'-Diapolycopene + 4 Reduced acceptor + 4 Oxygen <=> 4,4'-Diapolycopenedial + 4 Acceptor + 6 H2O (R09671, EC 1.14.99.44). Catalysed by diapolycopene oxygenase: AWR27_12515.
- alpha-Cryptoxanthin => Lutein. alpha-Cryptoxanthin + 2 Reduced ferredoxin + H+ + Oxygen <=> Lutein + 2 Oxidized ferredoxin + H2O (R07851, EC 1.14.15.24). Catalysed by beta-carotene 3-hydroxylase: AWR27_22580.
- Echinenone => 3'-Hydroxyechinenone. Echinenone + 2 Reduced ferredoxin + H+ + Oxygen <=> 3'-Hydroxyechinenone + 2 Oxidized ferredoxin + H2O (R07561, EC 1.14.15.24). Catalysed by beta-carotene 3-hydroxylase: AWR27_22580.
- 3'-Hydroxyechinenone => Adonixanthin. 3'-Hydroxyechinenone + 2 Reduced ferredoxin + H+ + Oxygen <=> Adonixanthin + 2 Oxidized ferredoxin + H2O (R07569, EC 1.14.15.24). Catalysed by beta-carotene 3-hydroxylase: AWR27_22580.
- Echinenone => 3-Hydroxyechinenone. Echinenone + 2 Reduced ferredoxin + H+ + Oxygen <=> 3-Hydroxyechinenone + 2 Oxidized ferredoxin + H2O (R07562, EC 1.14.15.24). Catalysed by beta-carotene 3-hydroxylase: AWR27_22580.
- 3-Hydroxyechinenone => Adonixanthin. 3-Hydroxyechinenone + 2 Reduced ferredoxin + H+ + Oxygen <=> Adonixanthin + 2 Oxidized ferredoxin + H2O (R07570, EC 1.14.15.24). Catalysed by beta-carotene 3-hydroxylase: AWR27_22580.

This pathway is Carotenoid biosynthesis - Spirosoma montaniterrae.
KEGG pathway smon00906
Class: Metabolism > Metabolism of terpenoids and polyketides

Modules complete in this genome
- Lycopene biosynthesis, geranylgeranyl-PP => lycopene (M00097)
- Zeaxanthin biosynthesis, lycopene => beta-carotene => zeaxanthin (M01045)
